Cell cycle organisation > mitosis and meiosis > meiotic recombination > meiotic crossover > class I interference-sensitive crossover pathway > pachytene checkpoint protein (PCH2/CRC1)
Trochodendron aralioides, MapMan bin assignment (PLAZA 5.0)

Identifier: 13.3.5.5.1.7
Parent bin: Cell cycle organisation > mitosis and meiosis > meiotic recombination > meiotic crossover > class I interference-sensitive crossover pathway

Genes assigned to this bin (1):
- TAR371G0588
